Organism: Tripterygium wilfordii
Source: MapMan bin assignment (PLAZA 5.0)

Genes assigned to this bin (2):
- TWI34G1280
- TWI63G0332

MapMan bin: Coenzyme metabolism > iron-sulfur cluster assembly machinery > mitochondrial ISC system > assembly phase > adrenodoxin
Identifier: 7.11.2.1.5
Parent bin: Coenzyme metabolism > iron-sulfur cluster assembly machinery > mitochondrial ISC system > assembly phase
